# Tmpo
Organism: Mus musculus (translated from human by orthology)
Evidence: text mining, prediction, high-throughput screens or automatic expansion of pathway diagrams; not curated as such by hand
Identifier: Q61033
Protein name: Lamina-associated polypeptide 2, isoforms alpha/zeta

Text-mined or predicted regulation:
Mapk9 (Mitogen-activated protein kinase 9) acts on Tmpo [NetworKIN; PMID 17570479]
Prkcb (Protein kinase C beta type) acts on Tmpo [NetworKIN; PMID 17570479]
Wt1 induces transcription of Tmpo [ExTRI; PMID 19067769, 19747485, 24747176]
Hic1 (Hypermethylated in cancer 1 protein) induces transcription of Tmpo [ExTRI; PMID 24747176]
Transcription factors without a cited paper, each regulates transcription of Tmpo: Atf4, Irf9, Klf13, Kmt2a [ReMap, DoRothEA confidence D]; Cebpa, Ets1, Fos, Foxa1, Hnf4a, Stat1, Tfap2c [PAZAR, DoRothEA confidence D]; Ctcf [ARACNe-GTEx, PAZAR, DoRothEA confidence D]; E2f1 [ENCODE-proximal, PAZAR, ReMap, DoRothEA confidence B]; Foxm1, Tfdp1 [ARACNe-GTEx, ReMap, DoRothEA confidence C]; Myc [RegNetwork, TRED, DoRothEA confidence D]
Phosphorylation at Ser166 by Prkcb [KEA; PMID 17570479]